A KEGG organism pathway
Organism: Prodigiosinella confusarubida ATCC 39006 (Prokaryotes > Bacteria > Enterobacteria > Prodigiosinella)
Projected from a reference pathway through KEGG orthologs, so not all of it need apply to this organism.

Reactions
* sn-Glycerol 3-phosphate <=> Glycerone phosphate. sn-Glycerol 3-phosphate + NAD+ <=> Glycerone phosphate + NADH + H+ (R00842, EC 1.1.1.94). Catalysed by glycerol-3-phosphate dehydrogenase (NAD(P)+): Ser39006_001885.
* sn-Glycerol 3-phosphate <=> Glycerone phosphate. sn-Glycerol 3-phosphate + NADP+ <=> Glycerone phosphate + NADPH + H+ (R00844, EC 1.1.1.94). Catalysed by glycerol-3-phosphate dehydrogenase (NAD(P)+): Ser39006_001885.
* sn-Glycerol 3-phosphate <=> Glycerone phosphate. sn-Glycerol 3-phosphate + FAD <=> Glycerone phosphate + FADH2 (R00848, EC 1.1.5.3). Catalysed by glycerol-3-phosphate dehydrogenase: Ser39006_000755; glycerol-3-phosphate dehydrogenase subunit B: Ser39006_004165; glycerol-3-phosphate dehydrogenase subunit C: glpC (Ser39006_004170).

Other genes on the map
* Ser39006_004160: anaerobic glycerol-3-phosphate dehydrogenase subunit

This pathway is Glycerophospholipid metabolism - Prodigiosinella confusarubida ATCC 39006.
KEGG pathway sera00564
Class: Metabolism > Lipid metabolism

Modules complete in this genome
* Phosphatidylethanolamine (PE) biosynthesis, PA => PS => PE (M00093)
